L-asparagine biosynthesis in Aedes aegypti

Class: Amino-acid biosynthesis. Proteins placed by automatic annotation (unreviewed entries).

Sub-pathway: L-asparagine from L-aspartate (L-Gln route)
Step 1 of 1: asparagine synthase (glutamine-hydrolyzing) (EC 6.3.5.4). Genes: O46196, 5579278 (A0A1S4G4G5)
  L-aspartate + L-glutamine + ATP + H2O = L-asparagine + L-glutamate + AMP + diphosphate + H(+) [RHEA:12228]
